One subsystem of EMBL GEMs Denitrovibrio acetiphilus DSM 12809, a genome-scale metabolic model of Denitrovibrio acetiphilus DSM 12809: 57 reactions and 3 genes.
The model file names no subsystems; reactions are grouped by the subsystem or pathway that their identifiers have in BiGG, VMH, KEGG or MetaCyc, so a group may be only a fragment of its pathway.

reaction | equation | compartment | EC | gene rule | PMID
LalaDgluMdap (tripeptide) transport via diffusion (extracellular to periplasm) | L-alanine-D-glutamate-meso-2,6-diaminoheptanedioate [extracellular space] ⇌ L-alanine-D-glutamate-meso-2,6-diaminoheptanedioate [periplasm] | several | - | - | -
Acetate transport via diffusion (extracellular to periplasm) | Acetate [extracellular space] ⇌ Acetate [periplasm] | several | - | WP_013009473.1 or WP_083772344.1 | -
Adenine transport via diffusion (extracellular to periplasm) | Adenine [extracellular space] ⇌ Adenine [periplasm] | several | - | - | -
L-alanine transport via diffusion (extracellular to periplasm) | L-Alanine [extracellular space] ⇌ L-Alanine [periplasm] | several | - | - | -
Arsenite transport via diffusion (extracellular to periplasm) | Arsenite [extracellular space] ⇌ Arsenite [periplasm] | several | - | - | -
Butyrate transport via diffusion (extracellular to periplasm) | Butyrate (n-C4:0) [extracellular space] ⇌ Butyrate (n-C4:0) [periplasm] | several | - | WP_013009473.1 or WP_083772344.1 | -
Calcium (Ca+2) transport via diffusion (extracellular to periplasm) | Calcium [extracellular space] ⇌ Calcium [periplasm] | several | 3.6.3.8 | WP_013009473.1 or WP_083772344.1 | -
Cadmium (Cd+2) transport via diffusion (extracellular to periplasm) | Cadmium [extracellular space] ⇌ Cadmium [periplasm] | several | - | WP_013009473.1 or WP_083772344.1 | -
L-Cysteinylglycine transport via diffusion (extracellular to periplasm) | Cys-Gly [extracellular space] ⇌ Cys-Gly [periplasm] | several | - | - | -
Choline transport via diffusion (extracellular to periplasm) | Choline [extracellular space] ⇌ Choline [periplasm] | several | - | - | -
Chloride (Cl-1) transport via diffusion (extracellular to periplasm) | Chloride [extracellular space] ⇌ Chloride [periplasm] | several | - | WP_013009473.1 or WP_083772344.1 | -
CO2 transport via diffusion (extracellular to periplasm) | CO2 [extracellular space] ⇌ CO2 [periplasm] | several | - | WP_013009473.1 or WP_083772344.1 | -
Cobalt (Co+2) transport via diffusion (extracellular to periplasm) | Co2+ [extracellular space] ⇌ Co2+ [periplasm] | several | - | WP_013009473.1 or WP_083772344.1 | -
Copper (Cu+2) transport via diffusion (extracellular to periplasm) | Cu2+ [extracellular space] ⇌ Cu2+ [periplasm] | several | - | WP_013009473.1 or WP_083772344.1 | -
L-cysteine transport via diffusion (extracellular to periplasm) | L-Cysteine [extracellular space] ⇌ L-Cysteine [periplasm] | several | - | - | -
D-Alanine transport via diffusion (extracellular to periplasm) | D-Alanine [extracellular space] ⇌ D-Alanine [periplasm] | several | - | - | -
Decanoate transport via diffusion (extracellular to periplasm) | Decanoate (n-C10:0) [extracellular space] ⇌ Decanoate (n-C10:0) [periplasm] | several | - | - | -
Ethanol transport via diffusion (extracellular to periplasm) | Ethanol [extracellular space] ⇌ Ethanol [periplasm] | several | - | WP_013009473.1 or WP_083772344.1 | -
Iron (II) transport via diffusion (extracellular to periplasm) | Fe2+ [extracellular space] ⇌ Fe2+ [periplasm] | several | - | WP_013009473.1 or WP_083772344.1 | -
Iron (III) transport via diffusion (extracellular to periplasm) | Fe3+ [extracellular space] ⇌ Fe3+ [periplasm] | several | - | WP_013009473.1 or WP_083772344.1 | -
Glycero-3-phosphoethanolamine transport via diffusion (extracellular to periplasm) | Sn-Glycero-3-phosphoethanolamine [extracellular space] ⇌ Sn-Glycero-3-phosphoethanolamine [periplasm] | several | - | - | -
D-glucuronat transport via diffusion (extracellular to periplasm) | D-Glucuronate [extracellular space] ⇌ D-Glucuronate [periplasm] | several | - | WP_013009473.1 or WP_083772344.1 | -
L-glutamine transport via diffusion (extracellular to periplasm) | L-Glutamine [extracellular space] ⇌ L-Glutamine [periplasm] | several | - | - | -
Glycerol transport via diffusion (extracellular to periplasm) | Glycerol [extracellular space] ⇌ Glycerol [periplasm] | several | - | WP_013009473.1 or WP_083772344.1 | -
H2O transport via diffusion (extracellular to periplasm) | H2O [extracellular space] ⇌ H2O [periplasm] | several | - | WP_013009473.1 or WP_083772344.1 (can also be spontaneous) | -
H2s transport via diffusion (extracellular to periplasm) | Hydrogen sulfide [extracellular space] ⇌ Hydrogen sulfide [periplasm] | several | - | - | -
Hydrogen transport via diffusion (extracellular to periplasm) | H2 [extracellular space] ⇌ H2 [periplasm] | several | - | WP_013009473.1 or WP_083772344.1 | -
Mercury (Hg+2) transport via diffusion (extracellular to periplasm) | Hg2+ [extracellular space] ⇌ Hg2+ [periplasm] | several | - | - | -
L-histidine transport via diffusion (extracellular to periplasm) | L-Histidine [extracellular space] ⇌ L-Histidine [periplasm] | several | - | WP_013010928.1 | -
Proton transport via diffusion (extracellular to periplasm) | H+ [extracellular space] ⇌ H+ [periplasm] | several | - | WP_013009473.1 or WP_083772344.1 | -
Hypoxanthine transport via diffusion (extracellular to periplasm) | Hypoxanthine [extracellular space] ⇌ Hypoxanthine [periplasm] | several | - | WP_013009473.1 or WP_083772344.1 | -
L-isoleucine transport via diffusion (extracellular to periplasm) | L-Isoleucine [extracellular space] ⇌ L-Isoleucine [periplasm] | several | - | WP_013009473.1 or WP_083772344.1 | -
Potassium transport via diffusion (extracellular to periplasm) | Potassium [extracellular space] ⇌ Potassium [periplasm] | several | - | WP_013009473.1 or WP_083772344.1 | -
L-leucine transport via diffusion (extracellular to periplasm) | L-Leucine [extracellular space] ⇌ L-Leucine [periplasm] | several | - | WP_013009473.1 or WP_083772344.1 | -
L-lysine transport via diffusion (extracellular to periplasm) | L-Lysine [extracellular space] ⇌ L-Lysine [periplasm] | several | - | WP_013009473.1 or WP_083772344.1 | -
Methanol transport via diffusion (extracellular to periplasm) | Methanol [extracellular space] ⇌ Methanol [periplasm] | several | - | WP_013009473.1 or WP_083772344.1 | -
Magnesium (Mg+2) transport via diffusion (extracellular to periplasm) | Magnesium [extracellular space] ⇌ Magnesium [periplasm] | several | - | WP_013009473.1 or WP_083772344.1 | -
Manganese (Mn+2) transport via diffusion (extracellular to periplasm) | Mn2+ [extracellular space] ⇌ Mn2+ [periplasm] | several | - | WP_013009473.1 or WP_083772344.1 | -
Molybdate transport via diffusion (extracellular to periplasm) | Molybdate [extracellular space] ⇌ Molybdate [periplasm] | several | - | WP_013009473.1 or WP_083772344.1 | -
Sodium transport via diffusion (extracellular to periplasm) | Sodium [extracellular space] ⇌ Sodium [periplasm] | several | - | WP_013009473.1 or WP_083772344.1 | -
Ammonia transport via diffusion (extracellular to periplasm) | Ammonium [extracellular space] ⇌ Ammonium [periplasm] | several | - | WP_013009473.1 or WP_083772344.1 (can also be spontaneous) | -
Nickel transport via diffusion (extracellular to periplasm) | Nickel [extracellular space] ⇌ Nickel [periplasm] | several | - | WP_013009473.1 or WP_083772344.1 | -
Nitrite transport via diffusion (extracellular to periplasm) | Nitrite [extracellular space] ⇌ Nitrite [periplasm] | several | - | WP_013009473.1 or WP_083772344.1 | -
Nitrate transport via diffusion (extracellular to periplasm) | Nitrate [extracellular space] ⇌ Nitrate [periplasm] | several | - | WP_013009473.1 or WP_083772344.1 | -
Octanoate transport via diffusion (extracellular to periplasm) | Octanoate (n-C8:0) [extracellular space] ⇌ Octanoate (n-C8:0) [periplasm] | several | - | - | -
Phosphate transport via diffusion (extracellular to periplasm) | Phosphate [extracellular space] ⇌ Phosphate [periplasm] | several | - | WP_013009473.1 or WP_083772344.1 | -
Propionate transport via diffusion | Propionate (n-C3:0) [extracellular space] ⇌ Propionate (n-C3:0) [periplasm] | several | - | WP_013009473.1 or WP_083772344.1 | -
L-Prolinylglycine transport via diffusion (extracellular to periplasm) | L-Prolinylglycine [extracellular space] ⇌ L-Prolinylglycine [periplasm] | several | - | - | -
Putrescine transport via diffusion (extracellular to periplasm) | Putrescine [extracellular space] ⇌ Putrescine [periplasm] | several | - | - | -
Pyruvate transport via diffusion (extracellular to periplasm) | Pyruvate [extracellular space] ⇌ Pyruvate [periplasm] | several | - | WP_013009473.1 or WP_083772344.1 | -
Ribose transport via diffusion (extracellular to periplasm) | D-Ribose [extracellular space] ⇌ D-Ribose [periplasm] | several | - | - | -
Sulfite transport via diffusion (extracellular to periplasm) | Sulfite [extracellular space] ⇌ Sulfite [periplasm] | several | - | WP_013009473.1 or WP_083772344.1 | -
Sulfate transport via diffusion (extracellular to periplasm) | Sulfate [extracellular space] ⇌ Sulfate [periplasm] | several | - | WP_013009473.1 or WP_083772344.1 | -
Succinate transport via diffusion (extracellular to periplasm) | Succinate [extracellular space] ⇌ Succinate [periplasm] | several | - | - | -
Thiosulfate transport via diffusion (extracellular to periplasm) | Thiosulfate [extracellular space] ⇌ Thiosulfate [periplasm] | several | - | WP_013009473.1 or WP_083772344.1 | -
L-valine transport via diffusion (extracellular to periplasm) | L-Valine [extracellular space] ⇌ L-Valine [periplasm] | several | - | WP_013009473.1 or WP_083772344.1 | -
Zinc (Zn+2) transport via diffusion (extracellular to periplasm) | Zinc [extracellular space] ⇌ Zinc [periplasm] | several | - | WP_013009473.1 or WP_083772344.1 | -

Subsystem: Transport, Outer Membrane Porin